244447 (GEMsforTrophicLevels): Transport reactions (part 8 of 19)
Organism: Cynoglossus semilaevis
3902 reactions and 691 genes.

reaction | equation | compartment | EC | gene rule | PMID
GUDACtr: Transport of Guanidinoacetic Acid | chloride [extracellular] + 2 Na+ [extracellular] + guanidinoacetate [extracellular] -> chloride [cytosol] + guanidinoacetate [cytosol] + 2 Na+ [cytosol] | several | - | - | -
GUDACtr2: Transport of Guanidinoacetic Acid | guanidinoacetate [extracellular] <-> guanidinoacetate [cytosol] | several | - | - | -
LCYSTtm: Transport of L-Cysteate, Diffusion | L-cysteate [cytosol] -> L-cysteate [mitochondria] | several | - | - | -
INDSt: Indoxyl Sulfate Transport into the Kidney via Oat1 (Slc22A6) | AKG [cytosol] + Indoxyl Sulfate [extracellular] -> AKG [extracellular] + Indoxyl Sulfate [cytosol] | several | - | LOC103394496 or LOC103394765 or LOC103380642 or ENSCSEG00000017228 or oatx | 21476605, 21343587, 21303967
2HYDOGOAT3t: Transport of 2-Hydroxy-Glutarate, Extracellular, Antiport | AKG [extracellular] + 2-Hydroxy-Glutarate [cytosol] <-> AKG [cytosol] + 2-Hydroxy-Glutarate [extracellular] | several | - | slc22a6l | -
GLUTAROAT3t: Transport of Glutarate, Extracellular, Antiport | AKG [extracellular] + Glutarate [cytosol] <-> AKG [cytosol] + Glutarate [extracellular] | several | - | slc22a6l | -
CE1918te: Transport by Oat1/Oat3 into Extracellular Space | AKG [cytosol] + 5-hydroxytryptophol [extracellular] <-> 5-hydroxytryptophol [cytosol] + AKG [extracellular] | several | - | LOC103394496 or slc22a6l or LOC103394765 or LOC103380642 or ENSCSEG00000017228 or oatx | 14737013
HMR_4738 | 2-aminoadipate 6-semialdehyde [cytosol] + L-2-aminoadipate [mitochondria] <-> 2-aminoadipate 6-semialdehyde [mitochondria] + L-2-aminoadipate [cytosol] | several | - | - | -
L2AADPtr: Transport of L-2-Aminoadipate | L-2-aminoadipate [extracellular] <-> L-2-aminoadipate [cytosol] | several | - | - | -
HMR_4977 | acetoacetate [cytosol] + H+ [cytosol] -> acetoacetate [mitochondria] + H+ [mitochondria] | several | - | LOC103385208 or slc16a1a | 12739169, 18305372
ACACtx: Acetoacetate Intracellular Transport Unknown Mechanism | acetoacetate [cytosol] <-> acetoacetate [peroxisome] | several | 2.3.1.16 | - | -
HMR_5292 | acetate [cytosol] <-> acetate [mitochondria] | several | - | LOC103386858 or slc16a13 or slc16a12b or LOC103387061 | 11004451, 911815
ACt2m: Acetate Mitochondrial Transport via Proton Symport | acetate [cytosol] + H+ [cytosol] <-> acetate [mitochondria] + H+ [mitochondria] | several | 2.1.1.4 | - | 10198029, 15755952
HMR_9679 | acetate [peroxisome] <-> acetate [cytosol] | several | - | - | -
HMR_8496 | acetate [cytosol] <-> acetate [Golgi apparatus] | several | - | LOC103386858 or slc16a13 or slc16a12b or LOC103387061 | -
HMR_5016 | (R)-3-hydroxybutanoate [cytosol] + H+ [cytosol] -> (R)-3-hydroxybutanoate [mitochondria] + H+ [mitochondria] | several | - | LOC103385208 or slc16a1a | 12739169, 18305372
HMR_5015 | (R)-3-hydroxybutanoate [mitochondria] + H+ [inner mitochondria] -> (R)-3-hydroxybutanoate [cytosol] + H+ [mitochondria] | several | - | - | -
HMR_8075 | 2-hydroxybutyrate [extracellular] + H+ [extracellular] -> 2-hydroxybutyrate [cytosol] + H+ [cytosol] | several | - | LOC103385208 or LOC103393589 or slc16a1a or LOC103382968 or slc16a3b | -
HMR_0179 | decanoic acid [extracellular] <-> decanoic acid [cytosol] | several | - | LOC103387509 or LOC103378371 or LOC103381278 or fabp2 or fabp4b or ENSCSEG00000006321 or cd36 or fabp10b or slc27a6 or slc27a1a or LOC103391202 or LOC103391203 or fabp3 or slc27a4 or fabp4a or LOC103397661 or rbp5 or fabp10a | 12856180, 12883891, 11023036, 1554704, 18021224, 4553030, 793184, 8725559, 8781017, 12739169
r1527: ATP-Binding Cassette (ABC) Tcdb:3.A.1.211.1 | ATP [cytosol] + decanoic acid [cytosol] + H2O [cytosol] -> ADP [cytosol] + decanoic acid [extracellular] + H+ [cytosol] + Pi [cytosol] | several | 1.3.1.27 | LOC103390790 or LOC103384135 | 16858612
HMR_0170: HMR 0170 | heptylic acid [extracellular] <-> heptylic acid [cytosol] | several | - | LOC103387509 or LOC103378371 or LOC103381278 or fabp2 or fabp4b or ENSCSEG00000006321 or cd36 or fabp10b or slc27a6 or slc27a1a or LOC103391202 or LOC103391203 or fabp3 or slc27a4 or fabp4a or LOC103397661 or rbp5 or fabp10a | -
HMR_0167: HMR 0167 | hexanoic acid [extracellular] <-> hexanoic acid [cytosol] | several | - | LOC103387509 or LOC103378371 or LOC103381278 or fabp2 or fabp4b or ENSCSEG00000006321 or cd36 or fabp10b or slc27a6 or slc27a1a or LOC103391202 or LOC103391203 or fabp3 or slc27a4 or fabp4a or LOC103397661 or rbp5 or fabp10a | -
HMR_0176: HMR 0176 | nonanoic acid [extracellular] <-> nonanoic acid [cytosol] | several | - | LOC103387509 or LOC103378371 or LOC103381278 or fabp2 or fabp4b or ENSCSEG00000006321 or cd36 or fabp10b or slc27a6 or slc27a1a or LOC103391202 or LOC103391203 or fabp3 or slc27a4 or fabp4a or LOC103397661 or rbp5 or fabp10a | -
HMR_0173 | octanoic acid [extracellular] <-> octanoic acid [cytosol] | several | - | LOC103387509 or LOC103378371 or LOC103381278 or fabp2 or fabp4b or ENSCSEG00000006321 or cd36 or fabp10b or slc27a6 or slc27a1a or LOC103391202 or LOC103391203 or fabp3 or slc27a4 or fabp4a or LOC103397661 or rbp5 or fabp10a | -
HMR_0183: HMR 0183 | undecylic acid [extracellular] <-> undecylic acid [cytosol] | several | - | LOC103387509 or LOC103378371 or LOC103381278 or fabp2 or fabp4b or ENSCSEG00000006321 or cd36 or fabp10b or slc27a6 or slc27a1a or LOC103391202 or LOC103391203 or fabp3 or slc27a4 or fabp4a or LOC103397661 or rbp5 or fabp10a | -
HMR_0164: HMR 0164 | valeric acid [extracellular] <-> valeric acid [cytosol] | several | - | LOC103387509 or LOC103378371 or LOC103381278 or fabp2 or fabp4b or ENSCSEG00000006321 or cd36 or fabp10b or slc27a6 or slc27a1a or LOC103391202 or LOC103391203 or fabp3 or slc27a4 or fabp4a or LOC103397661 or rbp5 or fabp10a | -
HMR_0440 | phytanic acid [extracellular] -> phytanic acid [cytosol] | several | - | - | -
HMR_3478: HMR 3478 | phytanic acid [cytosol] -> phytanic acid [peroxisome] | several | - | - | -
HMR_0470 | ATP [cytosol] + bile-PC pool [cytosol] + H2O [cytosol] -> ADP [cytosol] + bile-PC pool [extracellular] + H+ [cytosol] + Pi [cytosol] | several | - | abcb4 | 12663868, 16622704, 17404808
HMR_0770: HMR 0770 | glucosylceramide pool [cytosol] <-> glucosylceramide pool [extracellular] | several | - | LOC103390137 | -
GLUSIDEtg: Endocytosis of Glucosylceramide | ATP [Golgi apparatus] + glucosylceramide pool [extracellular] + H2O [Golgi apparatus] -> ADP [Golgi apparatus] + glucosylceramide pool [Golgi apparatus] + H+ [Golgi apparatus] + Pi [Golgi apparatus] | several | - | - | -
HMR_8146 | glucosylceramide pool [cytosol] <-> glucosylceramide pool [Golgi apparatus] | several | - | LOC103389901 or LOC103397087 or cert1 | -
GLUSIDEte: Vesicle Transport of Glucosylceramide from Golgi to Extracellular | glucosylceramide pool [Golgi apparatus] -> glucosylceramide pool [extracellular] | several | - | - | -
GLUSIDEtl: Endocytosis of Glucosylceramide | ATP [lysosome] + glucosylceramide pool [extracellular] + H2O [lysosome] -> ADP [lysosome] + glucosylceramide pool [lysosome] + H+ [lysosome] + Pi [lysosome] | several | - | - | -
HMR_0769: HMR 0769 | glucosylceramide pool [cytosol] <-> glucosylceramide pool [lysosome] | several | - | - | -
HMR_0782 | sphingosine-1-phosphate [cytosol] <-> sphingosine-1-phosphate [extracellular] | several | - | - | -
HMR_1082 | leukotriene C4 [cytosol] -> leukotriene C4 [extracellular] | several | - | LOC103393517 | 2753893, 10064732
HMR_1086 | leukotriene E4 [cytosol] <-> leukotriene E4 [extracellular] | several | - | slc22a15 or LOC103394496 or LOC103394765 or LOC103380642 or ENSCSEG00000017228 or oatx | 12883891, 12856180, 11023036, 1554704, 18021224, 4553030, 793184, 8725559, 8781017, 12739169
HMR_3858 | D-lactate [extracellular] + H+ [extracellular] -> D-lactate [cytosol] + H+ [cytosol] | several | - | LOC103382379 or slc16a4 or LOC103385208 or slc16a6b or LOC103393589 or slc16a1a or LOC103382968 or slc16a3b or slc16a5a | -
HMR_8513 | D-lactate [cytosol] + H+ [cytosol] <-> D-lactate [mitochondria] + H+ [mitochondria] | several | - | LOC103385208 or slc16a1a | -
HMR_3959 | O2- [cytosol] <-> O2- [extracellular] | several | - | - | -
HMR_3964 | ATP + H2O -> ADP + H+ + Pi | cytosol | - | - | -
HMR_4062 | pyridoxal [cytosol] <-> pyridoxal [extracellular] | several | - | - | 14977409, 4469603
HMR_4063 | pyridoxal-phosphate [cytosol] <-> pyridoxal-phosphate [extracellular] | several | - | - | 14977409
HMR_4249 | xanthurenate [cytosol] <-> xanthurenate [extracellular] | several | - | - | 18124509, 6027578
HMR_4432 | methylimidazoleacetic acid [cytosol] <-> methylimidazoleacetic acid [extracellular] | several | - | - | -
HMR_4847 | adenine [cytosol] <-> adenine [extracellular] | several | - | LOC103385775 | 12838422, 168203, 3728675, 8438778, 12006583, 14747464, 16595656, 17187757, 17279066, 6778226, 7479738, 7419607, 1260500
HMR_4873 | NH3 [cytosol] <-> NH3 [extracellular] | several | - | rhag | 3888072
HMR_4882 | uracil [cytosol] <-> uracil [extracellular] | several | - | LOC103385775 | 12838422, 168203, 3728675, 8438778, 12006583, 14747464, 16595656, 17187757, 17279066, 6778226, 7479738, 7419607, 1260500
HMR_4885 | H2O [cytosol] <-> H2O [extracellular] | several | - | aqp8a.1 or LOC103390502 or aqp10a or aqp7 or LOC103394540 or aqp4 or aqp9a or aqp1a.1 or LOC103396390 or LOC103390038 or aqp8b or slc5a1 or aqp9b | 3888072, 4684694
HMR_4896 | O2 [cytosol] <-> O2 [extracellular] | several | - | - | -
HMR_4910 | 3 Na+ [extracellular] + Pi [extracellular] -> 3 Na+ [cytosol] + Pi [cytosol] | several | - | slc17a5 or LOC103383798 or LOC103393913 or slc34a1b or slc37a4b or LOC103397251 | 12750889, 12759754, 12806205, 12811560
HMR_4911 | 3 Na+ [extracellular] + 2 Pi [extracellular] -> 3 Na+ [cytosol] + 2 Pi [cytosol] | several | - | LOC103396999 or slc20a1b or slc20a1a or LOC103397731 | -
HMR_4912 | 2 Na+ [extracellular] + Pi [extracellular] -> 2 Na+ [cytosol] + Pi [cytosol] | several | - | LOC103396999 or slc20a1b or slc20a1a or LOC103397731 | -
HMR_4919 | CO2 [cytosol] <-> CO2 [extracellular] | several | - | - | 3888072, 911815
HMR_4938 | 3 Na+ [extracellular] + succinate [extracellular] -> 3 Na+ [cytosol] + succinate [cytosol] | several | - | LOC103399527 or slc13a3 | 12739168, 12915942
HMR_4939 | 2 Na+ [extracellular] + succinate [extracellular] -> 2 Na+ [cytosol] + succinate [cytosol] | several | - | slc13a2 | -
HMR_4947 | UTP [cytosol] <-> UTP [extracellular] | several | - | - | 179827, 9305892
HMR_4948 | acetaldehyde [cytosol] <-> acetaldehyde [extracellular] | several | - | - | -
HMR_4949 | urea [cytosol] <-> urea [extracellular] | several | - | aqp10a or LOC103394540 or slc14a2 | 10505683, 10747366, 11546670, 12571750, 12856182, 8514890, 9124577
HMR_8861 | H2O [cytosol] + urea [cytosol] <-> H2O [extracellular] + urea [extracellular] | several | - | slc14a2 | -
HMR_4969 | nicotinamide [cytosol] <-> nicotinamide [extracellular] | several | - | - | 17928533
HMR_4980 | thymine [cytosol] <-> thymine [extracellular] | several | - | LOC103385775 | 12838422, 168203, 3728675, 8438778, 12006583, 14747464, 16595656, 17187757, 17279066, 6778226, 7479738, 7419607, 1260500
HMR_4985 | guanine [cytosol] <-> guanine [extracellular] | several | - | LOC103385775 | 12838422, 168203, 3728675, 8438778, 12006583, 14747464, 16595656, 17187757, 17279066, 6778226, 7479738, 7419607, 1260500
HMR_4990 | H2S [cytosol] <-> H2S [extracellular] | several | - | - | -
HMR_4993 | pyridoxine [cytosol] <-> pyridoxine [extracellular] | several | - | - | 14977409
HMR_4994 | spermidine [cytosol] <-> spermidine [extracellular] | several | - | LOC103394496 or LOC103394765 or LOC103380642 or ENSCSEG00000017228 or oatx | 1526979
HMR_4996 | glucosamine [extracellular] -> glucosamine [cytosol] | several | - | LOC103387221 or slc2a2 or LOC103384820 or slc2a1b | 12750891
HMR_4999 | histamine [cytosol] <-> histamine [extracellular] | several | - | LOC103381258 or LOC103381257 or LOC103394496 or LOC103394765 or LOC103380642 or ENSCSEG00000017228 or oatx | 12883891
SAMHISTAe: S-Adenosyl-L-Methionine:Histamine N-Tele-Methyltransferase, Extracellular | histamine + SAM -> H+ + SAH + N-methylhistamine | extracellular | - | hnmt | 12358773
MHISTAte: Facilitated Diffusion Through Uniport Oct1 into Extracellular Space | N-methylhistamine [cytosol] <-> N-methylhistamine [extracellular] | several | 3.6.3.44 | LOC103394496 or LOC103394765 or LOC103380642 or ENSCSEG00000017228 or oatx | 12883891, 16648665
HMR_5000 | ethanol [cytosol] <-> ethanol [extracellular] | several | - | - | -
HMR_5002 | ribitol [cytosol] <-> ribitol [extracellular] | several | - | - | 15234337
HMR_5005 | bilirubin [extracellular] + Na+ [extracellular] -> bilirubin [cytosol] + Na+ [cytosol] | several | - | cp | 11023036, 1554704, 18021224, 4553030, 8725559
HMR_4765 | bilirubin [cytosol] <-> bilirubin [endoplasmic reticulum] | several | - | - | 12883891, 12856180, 11023036, 1554704, 18021224, 4553030, 793184, 8725559, 8781017, 12739169
HMR_5004 | bilirubin [cytosol] + Na+ [cytosol] <-> bilirubin [endoplasmic reticulum] + Na+ [endoplasmic reticulum] | several | - | cp | 11023036, 1554704, 18021224, 4553030, 8725559
HMR_5009 | NO [cytosol] <-> NO [extracellular] | several | - | - | -
HMR_5010 | pyridoxamine [cytosol] <-> pyridoxamine [extracellular] | several | - | - | 14977409
HMR_5011 | methylglyoxal [cytosol] <-> methylglyoxal [extracellular] | several | - | - | -
HMR_5020 | D-3-amino-isobutanoate [cytosol] -> D-3-amino-isobutanoate [extracellular] | several | - | - | -
HMR_5023 | NH4+ [cytosol] <-> NH4+ [extracellular] | several | - | rhag | -
HMR_5198 | albumin [cytosol] <-> albumin [extracellular] | several | - | - | 15843442, 2396980, 3578517, 9160046
HMR_5197 | albumin [extracellular] -> albumin [lysosome] | several | - | - | 15843442, 2396980, 3578517, 9160046
HMR_5200 | antichymotrypsin [cytosol] <-> antichymotrypsin [extracellular] | several | - | - | -
HMR_5199 | antichymotrypsin [extracellular] -> antichymotrypsin [lysosome] | several | - | - | -
HMR_5202 | antitrypsin [cytosol] <-> antitrypsin [extracellular] | several | - | - | 12023832, 15843442, 2396980, 3578517, 7544533, 9160046
HMR_5201 | antitrypsin [extracellular] -> antitrypsin [lysosome] | several | - | - | 12023832, 15843442, 2396980, 3578517, 7544533, 9160046
HMR_5206 | apoA1 [cytosol] <-> apoA1 [extracellular] | several | - | - | 15976321, 16680030
HMR_5204 | apoA1 [extracellular] -> apoA1 [lysosome] | several | - | - | 12006608
HMR_5213 | fibrinogen [cytosol] <-> fibrinogen [extracellular] | several | - | - | 10766195, 11460506, 18676163, 2695254
HMR_5212 | fibrinogen [extracellular] -> fibrinogen [lysosome] | several | - | - | 10766195, 11460506, 18676163, 2695254
HMR_5215 | haptoglobin [cytosol] <-> haptoglobin [extracellular] | several | - | - | -
HMR_5214 | haptoglobin [extracellular] -> haptoglobin [lysosome] | several | - | - | -
HMR_5216 | plasminogen [cytosol] <-> plasminogen [extracellular] | several | - | - | -
HMR_5217 | plasminogen [extracellular] -> plasminogen [lysosome] | several | - | - | -
HMR_5219 | prothrombin [cytosol] <-> prothrombin [extracellular] | several | - | - | -
HMR_5218 | prothrombin [extracellular] -> prothrombin [lysosome] | several | - | - | -
HMR_5221 | [apotransferin] [cytosol] <-> [apotransferin] [extracellular] | several | - | - | -
HMR_5220 | [apotransferin] [extracellular] -> [apotransferin] [lysosome] | several | - | - | -
HMR_5231 | LPL [cytosol] <-> LPL [extracellular] | several | - | - | -
HMR_5232 | HDL remnant [extracellular] -> HDL remnant [lysosome] | several | - | - | -
HMR_5236 | HDL [endoplasmic reticulum] -> HDL [extracellular] | several | - | - | -
HMR_5237 | LDL remnant [extracellular] -> LDL remnant [lysosome] | several | - | - | -
HMR_5240 | LDL [endoplasmic reticulum] -> LDL [extracellular] | several | - | - | -
HMR_5295 | ATP [cytosol] + H2O [cytosol] + K+ [extracellular] + Na+ [cytosol] -> ADP [cytosol] + H+ [cytosol] + K+ [cytosol] + Na+ [extracellular] + Pi [cytosol] | several | 3.6.3.9 | (atp1b4 and ENSCSEG00000021656) or ((ENSCSEG00000001057 or ENSCSEG00000001076) and atp1b4) or ((atp1b2a or atp1b2b) and (atp2a1l or atp2b2 or atp2a1 or atp1a3b or LOC103393877 or LOC103383309)) or ((atp2a1l or atp2b2 or atp2a1 or atp1a3b or LOC103393877 or LOC103383309) and (LOC103378112 or atp1b3a)) or ((ENSCSEG00000001057 or ENSCSEG00000001076) and (atp1b1a or LOC103389586)) or ((ENSCSEG00000001057 or ENSCSEG00000001076) and (atp1b2a or atp1b2b)) or ((ENSCSEG00000001057 or ENSCSEG00000001076) and (LOC103378112 or atp1b3a)) or ((atp1b1a or LOC103389586) and ENSCSEG00000021656) or ((atp1b2a or atp1b2b) and ENSCSEG00000021656) or ((LOC103378112 or atp1b3a) and ENSCSEG00000021656) or ((atp2a1l or atp2b2 or atp2a1 or atp1a3b or LOC103393877 or LOC103383309) and atp1b4) or ((atp2a1l or atp2b2 or atp2a1 or atp1a3b or LOC103393877 or LOC103383309) and (atp1b1a or LOC103389586)) or atp1b4 or atp1b1a or LOC103389586 or atp1b2a or LOC103378112 or atp1b3a or atp1b2b | 2835623, 6258180
HMR_5296 | methanol [cytosol] <-> methanol [extracellular] | several | - | - | -
HMR_5303 | ATP [cytosol] <-> ATP [extracellular] | several | - | - | 10913128, 11147574, 11557556, 12269403, 14613890, 15210701, 15958381, 17124168, 179827, 18697206, 3031070, 3244197, 9305892
HMR_5413 | H+ [extracellular] + Pi [extracellular] -> H+ [cytosol] + Pi [cytosol] | several | - | LOC103396999 or slc20a1b or slc20a1a or LOC103397731 | -
HMR_5429 | ATP [cytosol] + H2O [cytosol] + 2 K+ [extracellular] + 3 Na+ [cytosol] -> ADP [cytosol] + H+ [cytosol] + 2 K+ [cytosol] + 3 Na+ [extracellular] + Pi [cytosol] | several | - | (atp1b4 and ENSCSEG00000021656) or ((ENSCSEG00000001057 or ENSCSEG00000001076) and atp1b4) or ((atp1b2a or atp1b2b) and (atp2a1l or atp2b2 or atp2a1 or atp1a3b or LOC103393877 or LOC103383309)) or ((atp2a1l or atp2b2 or atp2a1 or atp1a3b or LOC103393877 or LOC103383309) and (LOC103378112 or atp1b3a)) or ((ENSCSEG00000001057 or ENSCSEG00000001076) and (atp1b1a or LOC103389586)) or ((ENSCSEG00000001057 or ENSCSEG00000001076) and (atp1b2a or atp1b2b)) or ((ENSCSEG00000001057 or ENSCSEG00000001076) and (LOC103378112 or atp1b3a)) or ((atp1b1a or LOC103389586) and ENSCSEG00000021656) or ((atp1b2a or atp1b2b) and ENSCSEG00000021656) or ((LOC103378112 or atp1b3a) and ENSCSEG00000021656) or ((atp2a1l or atp2b2 or atp2a1 or atp1a3b or LOC103393877 or LOC103383309) and atp1b4) or ((atp2a1l or atp2b2 or atp2a1 or atp1a3b or LOC103393877 or LOC103383309) and (atp1b1a or LOC103389586)) or atp1b4 or atp1b1a or LOC103389586 or atp1b2a or LOC103378112 or atp1b3a or atp1b2b | -
HMR_5430 | H+ [cytosol] + Na+ [extracellular] -> H+ [extracellular] + Na+ [cytosol] | several | - | slc9a2 or LOC103389599 or slc9a5 or slc9a1b or slc9a3.1 or slc9a1a | -
HMR_5433 | K+ [cytosol] -> K+ [extracellular] | several | - | (kcnj8 and abcc9) or (abcc9 and kcnj11) or ((LOC103380395 or abcc8) and kcnj8) or ((LOC103380395 or abcc8) and kcnj11) | -
HMR_5435 | 2 Na+ [extracellular] + taurolithocholate [extracellular] -> 2 Na+ [cytosol] + taurolithocholate [cytosol] | several | - | slc10a1 or slc10a2 | 11076396, 11819755, 17404808, 6384004
C02592tx: Transprot of Taurolithocholate, Peroxisomal | taurolithocholate [cytosol] <-> taurolithocholate [peroxisome] | several | - | - | -
HMR_5436 | glycolithocholate [extracellular] + 2 Na+ [extracellular] -> glycolithocholate [cytosol] + 2 Na+ [cytosol] | several | - | slc10a1 or slc10a2 | 11076396, 11819755, 17404808, 6384004
HMR_5437 | 2 Na+ [extracellular] + tauroursodeoxycholate [extracellular] -> 2 Na+ [cytosol] + tauroursodeoxycholate [cytosol] | several | - | slc10a1 or slc10a2 | 11076396, 11819755, 17404808, 6384004
HMR_5438 | glycoursodeoxycholate [extracellular] + 2 Na+ [extracellular] -> glycoursodeoxycholate [cytosol] + 2 Na+ [cytosol] | several | - | slc10a1 or slc10a2 | 11076396, 11819755, 17404808, 6384004
HMR_5440 | bilirubin [extracellular] -> bilirubin [cytosol] | several | - | - | 12883891, 12856180, 11023036, 1554704, 18021224, 4553030, 793184, 8725559, 8781017, 12739169
HMR_5993 | citrate [extracellular] + H+ [extracellular] -> citrate [cytosol] + H+ [cytosol] | several | - | - | -
HMR_5994 | citrate [extracellular] + Na+ [extracellular] -> citrate [cytosol] + Na+ [cytosol] | several | - | slc13a2 or slc13a5b or LOC103395642 | -
HMR_5995 | citrate [extracellular] + 2 Na+ [extracellular] -> citrate [cytosol] + 2 Na+ [cytosol] | several | - | slc13a2 | -
HMR_5996 | citrate [extracellular] + 3 Na+ [extracellular] -> citrate [cytosol] + 3 Na+ [cytosol] | several | - | slc7a6 or LOC103399527 or slc13a3 | 12739168, 12915942
HMR_5997 | citrate [extracellular] + 4 Na+ [extracellular] -> citrate [cytosol] + 4 Na+ [cytosol] | several | - | slc13a5b or LOC103395642 | 12915942
HMR_6057 | Na+ [extracellular] + Pi [extracellular] -> Na+ [cytosol] + Pi [cytosol] | several | - | slc17a5 or LOC103393913 or slc37a4b | 12811560
HMR_6247 | prostaglandin F2alpha [extracellular] -> prostaglandin F2alpha [cytosol] | several | - | slco2a1 or LOC103381258 or LOC103381257 or LOC103394496 or LOC103394765 or LOC103380642 or ENSCSEG00000017228 or oatx | 12883891, 12856180, 11023036, 1554704, 18021224, 4553030, 793184, 8725559, 8781017, 12739169
HMR_6250 | bilirubin-bisglucuronoside [cytosol] <-> bilirubin-bisglucuronoside [extracellular] | several | - | slc22a15 or LOC103394496 or LOC103394765 or LOC103380642 or ENSCSEG00000017228 or oatx | 12883891, 12856180, 11023036, 1554704, 18021224, 4553030, 793184, 8725559, 8781017, 12739169
HMR_6253 | thromboxane B2 [cytosol] <-> thromboxane B2 [extracellular] | several | - | slc22a15 or LOC103394496 or LOC103394765 or LOC103380642 or ENSCSEG00000017228 or oatx | 12883891, 12856180, 11023036, 1554704, 18021224, 4553030, 793184, 8725559, 8781017, 12739169
HMR_6257 | reverse triiodthyronine [cytosol] <-> reverse triiodthyronine [extracellular] | several | - | LOC103380492 or LOC103378502 | 12883891, 12856180, 11023036, 1554704, 18021224, 4553030, 793184, 8725559, 8781017, 12739169
HMR_6258 | bilirubin-monoglucuronoside [cytosol] <-> bilirubin-monoglucuronoside [extracellular] | several | - | slc22a15 or LOC103394496 or LOC103394765 or LOC103380642 or ENSCSEG00000017228 or oatx | 12883891, 12856180, 11023036, 1554704, 18021224, 4553030, 793184, 8725559, 8781017, 12739169
HMR_6266 | prostaglandin D2 [extracellular] -> prostaglandin D2 [cytosol] | several | - | slco2a1 | 12883891, 12856180, 11023036, 1554704, 18021224, 4553030, 793184, 8725559, 8781017, 12739169
HMR_6392 | ATP [cytosol] + H2O [cytosol] + sulfotaurolithocholate [cytosol] -> ADP [cytosol] + H+ [cytosol] + Pi [cytosol] + sulfotaurolithocholate [extracellular] | several | - | LOC103393517 | 17404808
HMR_6406 | ATP [cytosol] + H2O [cytosol] + lipoic acid [extracellular] + 2 Na+ [extracellular] -> ADP [cytosol] + H+ [cytosol] + lipoic acid [cytosol] + 2 Na+ [cytosol] + Pi [cytosol] | several | - | LOC103379277 or slc5a6a | 16415531
HMR_6424 | alpha-tocotrienol [cytosol] <-> alpha-tocotrienol [extracellular] | several | - | - | -
HMR_6439 | gamma-tocotrienol [extracellular] -> gamma-tocotrienol [cytosol] | several | - | - | -
HMR_6440 | gamma-tocotrienol [cytosol] <-> gamma-tocotrienol [endoplasmic reticulum] | several | - | - | -
HMR_6462 | gamma-tocopherol [cytosol] <-> gamma-tocopherol [extracellular] | several | - | - | -
HMR_6474 | alpha-tocopherol [cytosol] <-> alpha-tocopherol [extracellular] | several | - | (LOC103396923 or LOC103398039) and scarb1 | -
HMR_6512 | FAD [cytosol] <-> FAD [extracellular] | several | - | plpp2b or LOC103390415 or plpp3 or LOC103379974 or sgpp2 or trnt1 or mtmr6 or LOC103382704 or LOC103397653 or LOC103396194 or mtmr2 or mtrex or phpt1 or LOC103380814 | 14977409, 17466261
HMR_6516 | hydrogen-cyanide [cytosol] <-> hydrogen-cyanide [extracellular] | several | - | - | -
HMR_6628 | retinol [extracellular] -> retinol [cytosol] | several | - | ((stra6 or LOC103398375) and rbp4 and ENSCSEG00000012366) or ((stra6 or LOC103398375) and rbp4 and rbp2a) | -
HMR_6629: HMR 6629 | retinol [cytosol] <-> retinol [endoplasmic reticulum] | several | - | - | -
HMR_7109 | benzo[a]pyrene [extracellular] -> benzo[a]pyrene [cytosol] | several | - | - | -
HMR_7111 | naphthalene [extracellular] -> naphthalene [cytosol] | several | - | - | -
HMR_7113 | aflatoxin B1 [extracellular] -> aflatoxin B1 [cytosol] | several | - | - | -
HMR_7115 | trichloroethene [extracellular] -> trichloroethene [cytosol] | several | - | - | -
HMR_7117 | bromobenzene [extracellular] -> bromobenzene [cytosol] | several | - | - | -
HMR_7119 | 7,12-dimethylbenz[a]anthracene [extracellular] -> 7,12-dimethylbenz[a]anthracene [cytosol] | several | - | - | -
HMR_7121 | 4-(n-nitrosomethylamino)-1-(3-pyridyl)-1-butanone [extracellular] -> 4-(n-nitrosomethylamino)-1-(3-pyridyl)-1-butanone [cytosol] | several | - | - | -
HMR_7123 | 1-nitronaphthalene [extracellular] -> 1-nitronaphthalene [cytosol] | several | - | - | -
HMR_7125 | 1,1-dichloroethylene [extracellular] -> 1,1-dichloroethylene [cytosol] | several | - | - | -
HMR_7127 | 1,2-dibromoethane [extracellular] -> 1,2-dibromoethane [cytosol] | several | - | - | -
HMR_7223 | heparan sulfate proteoglycan [Golgi apparatus] -> heparan sulfate proteoglycan [extracellular] | several | - | - | -
HMR_7224 | heparan sulfate proteoglycan [extracellular] -> heparan sulfate proteoglycan [lysosome] | several | - | - | -
HMR_7253 | xylitol [cytosol] <-> xylitol [extracellular] | several | - | - | -
HMR_7372 | keratan sulfate I [Golgi apparatus] -> keratan sulfate I [extracellular] | several | - | - | -
HMR_7374 | keratan sulfate I [extracellular] -> keratan sulfate I [lysosome] | several | - | - | -
HMR_7453 | keratan sulfate II (core 2-linked) [Golgi apparatus] -> keratan sulfate II (core 2-linked) [extracellular] | several | - | - | -
HMR_7454 | keratan sulfate II (core 2-linked) [extracellular] -> keratan sulfate II (core 2-linked) [lysosome] | several | - | - | -
HMR_7482 | keratan sulfate II (core 4-linked) [Golgi apparatus] -> keratan sulfate II (core 4-linked) [extracellular] | several | - | - | -
HMR_7483 | keratan sulfate II (core 4-linked) [extracellular] -> keratan sulfate II (core 4-linked) [lysosome] | several | - | - | -
HMR_7499 | chondroitin sulfate A (GalNAc4S-GlcA) proteoglycan [Golgi apparatus] -> chondroitin sulfate A (GalNAc4S-GlcA) proteoglycan [extracellular] | several | - | LOC103385775 | -
HMR_7500 | chondroitin sulfate A (GalNAc4S-GlcA) proteoglycan [extracellular] -> chondroitin sulfate A (GalNAc4S-GlcA) proteoglycan [lysosome] | several | - | - | -
HMR_7511 | chondroitin sulfate B - dermatan sulfate (IdoA2S-GalNAc4S) proteoglycan [Golgi apparatus] -> chondroitin sulfate B - dermatan sulfate (IdoA2S-GalNAc4S) proteoglycan [extracellular] | several | - | - | -
HMR_7512 | chondroitin sulfate B - dermatan sulfate (IdoA2S-GalNAc4S) proteoglycan [extracellular] -> chondroitin sulfate B - dermatan sulfate (IdoA2S-GalNAc4S) proteoglycan [lysosome] | several | - | - | -
HMR_7523 | chondroitin sulfate C (GalNAc6S-GlcA) proteoglycan [Golgi apparatus] -> chondroitin sulfate C (GalNAc6S-GlcA) proteoglycan [extracellular] | several | - | - | -
HMR_7524 | chondroitin sulfate C (GalNAc6S-GlcA) proteoglycan [extracellular] -> chondroitin sulfate C (GalNAc6S-GlcA) proteoglycan [lysosome] | several | - | - | -
HMR_7539 | chondroitin sulfate D (GlcNAc6S-GlcA2S) proteoglycan [Golgi apparatus] -> chondroitin sulfate D (GlcNAc6S-GlcA2S) proteoglycan [extracellular] | several | - | - | -
HMR_7540 | chondroitin sulfate D (GlcNAc6S-GlcA2S) proteoglycan [extracellular] -> chondroitin sulfate D (GlcNAc6S-GlcA2S) proteoglycan [lysosome] | several | - | - | -
HMR_7555 | chondroitin sulfate E (GalNAc4,6diS-GlcA) proteoglycan [Golgi apparatus] -> chondroitin sulfate E (GalNAc4,6diS-GlcA) proteoglycan [extracellular] | several | - | - | -
HMR_7556 | chondroitin sulfate E (GalNAc4,6diS-GlcA) proteoglycan [extracellular] -> chondroitin sulfate E (GalNAc4,6diS-GlcA) proteoglycan [lysosome] | several | - | - | -
HMR_7579 | PA6 [Golgi apparatus] -> PA6 [extracellular] | several | - | - | -
HMR_7581 | PA6 [extracellular] -> PA6 [lysosome] | several | - | - | -
HMR_7583 | n2m2nmasn [Golgi apparatus] <-> n2m2nmasn [extracellular] | several | - | - | -
HMR_7584 | n2m2nmasn [extracellular] -> n2m2nmasn [lysosome] | several | - | - | -
HMR_7608 | 2-acetyl-1-alkyl-sn-glycero-3-phosphocholine [cytosol] <-> 2-acetyl-1-alkyl-sn-glycero-3-phosphocholine [extracellular] | several | - | - | -
HMR_7609 | 1-organyl-2-lyso-sn-glycero-3-phosphocholine [cytosol] <-> 1-organyl-2-lyso-sn-glycero-3-phosphocholine [extracellular] | several | - | - | -
HMR_7633 | 2 ATP [cytosol] + 2 H2O [cytosol] + 3 histamine [cytosol] -> 2 ADP [cytosol] + 2 H+ [cytosol] + 3 histamine [extracellular] + 2 Pi [cytosol] | several | - | ENSCSEG00000008225 or slc18a1 or LOC103387791 | -
HMR_7634 | 3 5-hydroxy-L-tryptophan [cytosol] + 2 ATP [cytosol] + 2 H2O [cytosol] -> 3 5-hydroxy-L-tryptophan [extracellular] + 2 ADP [cytosol] + 2 H+ [cytosol] + 2 Pi [cytosol] | several | - | ENSCSEG00000008225 or slc18a1 or LOC103387791 | -
HMR_7635 | 3 adrenaline [cytosol] + 2 ATP [cytosol] + 2 H2O [cytosol] -> 2 ADP [cytosol] + 3 adrenaline [extracellular] + 2 H+ [cytosol] + 2 Pi [cytosol] | several | - | ENSCSEG00000008225 or slc18a1 or LOC103387791 | -
HMR_9192 | adrenaline [cytosol] <-> adrenaline [extracellular] | several | - | LOC103381258 or LOC103381257 or LOC103394496 or LOC103394765 or LOC103380642 or ENSCSEG00000017228 or slc29a4a or oatx | -
HMR_7660 | apoC-lys [cytosol] <-> apoC-lys [extracellular] | several | - | - | -
HMR_7679 | 1-methylnicotinamide [cytosol] + ATP [cytosol] + H2O [cytosol] -> 1-methylnicotinamide [extracellular] + ADP [cytosol] + H+ [cytosol] + Pi [cytosol] | several | - | - | -
HMR_9618 | 1-methylnicotinamide [cytosol] <-> 1-methylnicotinamide [extracellular] | several | - | LOC103381258 or LOC103381257 or LOC103394496 or LOC103394765 or LOC103380642 or ENSCSEG00000017228 or oatx | -
HMR_7680 | cys-gly [extracellular] + 2 H+ [extracellular] -> cys-gly [cytosol] + 2 H+ [cytosol] | several | - | slc15a1a or slc15a1b or slc15a2 | -
HMR_7690 | PNP [cytosol] <-> PNP [extracellular] | several | - | - | -
HMR_7691 | ATP [cytosol] + cAMP [cytosol] + H2O [cytosol] -> ADP [cytosol] + cAMP [extracellular] + H+ [cytosol] + Pi [cytosol] | several | - | LOC103391835 or ENSCSEG00000008259 or LOC103389889 or abcc6a or LOC103389776 or LOC103390384 or abcc10 | -
HMR_7692 | ATP [cytosol] + cGMP [cytosol] + H2O [cytosol] -> ADP [cytosol] + cGMP [extracellular] + H+ [cytosol] + Pi [cytosol] | several | - | LOC103391835 or ENSCSEG00000008259 or LOC103389889 or abcc6a or LOC103389776 or LOC103390384 or abcc10 | -
HMR_7735 | heme [cytosol] <-> heme [extracellular] | several | - | slc46a1 | 17129779
HMR_7774 | NAD+ [cytosol] -> NAD+ [extracellular] | several | - | - | -
HMR_7781 | ADP [cytosol] -> ADP [extracellular] | several | - | - | -
HMR_7787 | CTP [cytosol] -> CTP [extracellular] | several | - | - | -
HMR_7798 | CO [cytosol] <-> CO [extracellular] | several | - | - | -
HMR_7896 | ethanolamine [cytosol] <-> ethanolamine [extracellular] | several | - | - | -
HMR_7898: HMR 7898 | ITP [cytosol] <-> ITP [extracellular] | several | - | - | -
HMR_7900: HMR 7900 | dITP [cytosol] <-> dITP [extracellular] | several | - | - | -
HMR_7901 | hemoglobin [cytosol] <-> hemoglobin [extracellular] | several | - | - | 12883891, 12856180, 11023036, 1554704, 18021224, 4553030, 793184, 8725559, 8781017, 12739169
HMR_7904 | Na+ [extracellular] + selenate [extracellular] -> Na+ [cytosol] + selenate [cytosol] | several | - | slc13a1 | -
HMR_7905 | ADP-ribose [cytosol] <-> ADP-ribose [extracellular] | several | - | LOC103377367 or LOC103377368 | -
HMR_7906: HMR 7906 | dihydroneopterin [cytosol] <-> dihydroneopterin [extracellular] | several | - | - | -
HMR_7961 | 6beta-hydroxytestosterone [cytosol] <-> 6beta-hydroxytestosterone [extracellular] | several | - | - | -
HMR_7967 | androsterone-glucuronide [cytosol] + ATP [cytosol] + H2O [cytosol] -> ADP [cytosol] + androsterone-glucuronide [extracellular] + H+ [cytosol] + Pi [cytosol] | several | - | LOC103393517 | -
HMR_7975 | 5alpha-dihydrotestosterone-sulfate [cytosol] <-> 5alpha-dihydrotestosterone-sulfate [extracellular] | several | - | - | -
HMR_7979 | testosterone sulfate [cytosol] <-> testosterone sulfate [extracellular] | several | - | - | -
HMR_7982 | ATP [cytosol] + etiocholan-3alpha-ol-17-one 3-glucuronide [cytosol] + H2O [cytosol] -> ADP [cytosol] + etiocholan-3alpha-ol-17-one 3-glucuronide [extracellular] + H+ [cytosol] + Pi [cytosol] | several | - | LOC103393517 | -
HMR_7986 | 16-glucuronide-estriol [cytosol] + ATP [cytosol] + H2O [cytosol] -> 16-glucuronide-estriol [extracellular] + ADP [cytosol] + H+ [cytosol] + Pi [cytosol] | several | - | LOC103393517 | -
HMR_7990 | 5alpha-dihydrotestosterone-glucuronide [cytosol] + ATP [cytosol] + H2O [cytosol] -> 5alpha-dihydrotestosterone-glucuronide [extracellular] + ADP [cytosol] + H+ [cytosol] + Pi [cytosol] | several | - | LOC103393517 | -
HMR_7994 | vitamin D2 [cytosol] <-> vitamin D2 [extracellular] | several | - | - | -
HMR_7997 | 25-hydroxyvitamin D2 [cytosol] <-> 25-hydroxyvitamin D2 [extracellular] | several | - | - | -
HMR_8010 | calcidiol [cytosol] <-> calcidiol [extracellular] | several | - | - | -
HMR_8023: HMR 8023 | [protein]-L-lysine [cytosol] <-> [protein]-L-lysine [extracellular] | several | - | - | -
PEPLYStn: Peptide (Lysine) Nuclear Transport via Diffusion | [protein]-L-lysine [extracellular] <-> [protein]-L-lysine [nucleus] | several | 3.1.4.17 | - | -
HMR_8024 | [protein]-L-lysine [cytosol] <-> [protein]-L-lysine [nucleus] | several | - | - | -
HMR_8031 | debrisoquin [cytosol] <-> debrisoquin [extracellular] | several | - | LOC103381258 or LOC103381257 | -
HMR_8033 | 4-hydroxy-debrisoquine [cytosol] <-> 4-hydroxy-debrisoquine [extracellular] | several | - | - | -
HMR_8035 | 4-nitrocatechol [cytosol] <-> 4-nitrocatechol [extracellular] | several | - | - | -
HMR_8039 | coumarin [cytosol] <-> coumarin [extracellular] | several | - | - | -
HMR_8041 | umbelliferone [cytosol] <-> umbelliferone [extracellular] | several | - | - | -
HMR_8042 | antipyrine [cytosol] <-> antipyrine [extracellular] | several | - | - | -
HMR_8044 | edaravone [cytosol] <-> edaravone [extracellular] | several | - | - | -
HMR_8045 | omeprazole [cytosol] <-> omeprazole [extracellular] | several | - | - | -
HMR_8047 | 5-hydroxy-omeprazole [cytosol] <-> 5-hydroxy-omeprazole [extracellular] | several | - | - | -
HMR_8048 | paclitaxel [cytosol] <-> paclitaxel [extracellular] | several | - | - | -
HMR_8050 | 6-hydroxypaclitaxel [cytosol] <-> 6-hydroxypaclitaxel [extracellular] | several | - | - | -
HMR_8051 | tolbutamide [cytosol] <-> tolbutamide [extracellular] | several | - | - | -
HMR_8053 | 4-hydroxy-tolbutamide [cytosol] <-> 4-hydroxy-tolbutamide [extracellular] | several | - | - | -
HMR_8054 | nifedipine [cytosol] <-> nifedipine [extracellular] | several | - | - | -
HMR_8056: HMR 8056 | hydroxy-nifedipine [cytosol] <-> hydroxy-nifedipine [extracellular] | several | - | - | -
HMR_8057 | ebastine [cytosol] <-> ebastine [extracellular] | several | - | - | -
HMR_8061 | hydroxylated-ebastine [cytosol] <-> hydroxylated-ebastine [extracellular] | several | - | - | -
HMR_8073 | deoxyribose [cytosol] <-> deoxyribose [extracellular] | several | - | - | -
HMR_8079 | 2-methylcitrate [cytosol] <-> 2-methylcitrate [extracellular] | several | - | - | -
HMR_8080 | 3,4-dihydroxyphenylethyleneglycol [cytosol] <-> 3,4-dihydroxyphenylethyleneglycol [extracellular] | several | - | - | -
HMR_8095 | norepinephrine sulfate [cytosol] -> norepinephrine sulfate [extracellular] | several | - | - | -
HMR_8101 | 4-nitrophenyl-sulfate [cytosol] <-> 4-nitrophenyl-sulfate [extracellular] | several | - | - | -
HMR_8103 | 4-pyridoxate [cytosol] + ATP [cytosol] + H2O [cytosol] -> 4-pyridoxate [extracellular] + ADP [cytosol] + H+ [cytosol] + Pi [cytosol] | several | - | - | -
HMR_8104 | 5-alpha-dihydrotestosterone [cytosol] <-> 5-alpha-dihydrotestosterone [extracellular] | several | - | - | -
HMR_8154 | gal-glcnac-gal-globoside [cytosol] <-> gal-glcnac-gal-globoside [extracellular] | several | - | - | -
HMR_8158 | sialyl(1,3)-sialyl(2,6)-galactosylgloboside [cytosol] <-> sialyl(1,3)-sialyl(2,6)-galactosylgloboside [extracellular] | several | - | - | -
HMR_8161 | sialyl(2,3)-sialyl(2,6)-galactosylgloboside [cytosol] <-> sialyl(2,3)-sialyl(2,6)-galactosylgloboside [extracellular] | several | - | - | -
HMR_8164 | disialylgalactosylgloboside [cytosol] <-> disialylgalactosylgloboside [extracellular] | several | - | - | -
HMR_8214 | digalactosylceramidesulfate [cytosol] <-> digalactosylceramidesulfate [extracellular] | several | - | - | -
HMR_8223 | fucosyl-galactosylgloboside [cytosol] <-> fucosyl-galactosylgloboside [extracellular] | several | - | - | -